One subsystem of EMBL GEMs Methylophaga nitratireducenticrescens JAM1, a genome-scale metabolic model of Methylophaga nitratireducenticrescens JAM1: 60 reactions and 2 genes.
The model file names no subsystems; reactions are grouped by the subsystem or pathway that their identifiers have in BiGG, VMH, KEGG or MetaCyc, so a group may be only a fragment of its pathway.

1. 3-hydroxypropionate transport via diffusion (extracellular to periplasm)
   3-Hydroxypropanoate [extracellular space] <-> 3-Hydroxypropanoate [periplasm]

2. LalaDgluMdap (tripeptide) transport via diffusion (extracellular to periplasm)
   L-alanine-D-glutamate-meso-2,6-diaminoheptanedioate [extracellular space] <-> L-alanine-D-glutamate-meso-2,6-diaminoheptanedioate [periplasm]

3. Acetate transport via diffusion (extracellular to periplasm)
   Acetate [extracellular space] <-> Acetate [periplasm]
   Genes: WP_014705913.1 or WP_014708089.1

4. D-alanyl-D-alanine (DalaDala) transport via diffusion (extracellular to periplasm)
   D-Alanyl-D-alanine [extracellular space] <-> D-Alanyl-D-alanine [periplasm]

5. Butyrate transport via diffusion (extracellular to periplasm)
   Butyrate (n-C4:0) [extracellular space] <-> Butyrate (n-C4:0) [periplasm]
   Genes: WP_014705913.1 or WP_014708089.1

6. Calcium (Ca+2) transport via diffusion (extracellular to periplasm), EC 3.6.3.8
   Calcium [extracellular space] <-> Calcium [periplasm]
   Genes: WP_014705913.1 or WP_014708089.1

7. Cadmium (Cd+2) transport via diffusion (extracellular to periplasm)
   Cadmium [extracellular space] <-> Cadmium [periplasm]
   Genes: WP_014705913.1 or WP_014708089.1

8. Choline transport via diffusion (extracellular to periplasm)
   Choline [extracellular space] <-> Choline [periplasm]

9. Chloride (Cl-1) transport via diffusion (extracellular to periplasm)
   Chloride [extracellular space] <-> Chloride [periplasm]
   Genes: WP_014705913.1 or WP_014708089.1

10. Chloramphenicol transport via diffusion (extracellular to periplasm)
   Chloramphenicol [extracellular space] <-> Chloramphenicol [periplasm]

11. CO2 transport via diffusion (extracellular to periplasm)
   CO2 [extracellular space] <-> CO2 [periplasm]
   Genes: WP_014705913.1 or WP_014708089.1

12. Cobalt (Co+2) transport via diffusion (extracellular to periplasm)
   Co2+ [extracellular space] <-> Co2+ [periplasm]
   Genes: WP_014705913.1 or WP_014708089.1

13. Copper (Cu+2) transport via diffusion (extracellular to periplasm)
   Cu2+ [extracellular space] <-> Cu2+ [periplasm]
   Genes: WP_014705913.1 or WP_014708089.1

14. Copper (Cu+1) transport via diffusion (extracellular to periplasm)
   Cu+ [extracellular space] <-> Cu+ [periplasm]
   Genes: WP_014705913.1 or WP_014708089.1

15. L-cysteine transport via diffusion (extracellular to periplasm)
   L-Cysteine [extracellular space] <-> L-Cysteine [periplasm]

16. Doxorubicin transport via diffusion (extracellular to periplasm)
   Doxorubicin [extracellular space] <-> Doxorubicin [periplasm]

17. Ethanol transport via diffusion (extracellular to periplasm)
   Ethanol [extracellular space] <-> Ethanol [periplasm]
   Genes: WP_014705913.1 or WP_014708089.1

18. Iron (II) transport via diffusion (extracellular to periplasm)
   Fe2+ [extracellular space] <-> Fe2+ [periplasm]
   Genes: WP_014705913.1 or WP_014708089.1

19. Iron (III) transport via diffusion (extracellular to periplasm)
   Fe3+ [extracellular space] <-> Fe3+ [periplasm]
   Genes: WP_014705913.1 or WP_014708089.1

20. Formate transport via diffusion (extracellular to periplasm)
   Formate [extracellular space] <-> Formate [periplasm]
   Genes: WP_014705913.1 or WP_014708089.1

21. Fusidic acid transport via diffusion (extracellular to periplasm)
   Fusidic acid [extracellular space] <-> Fusidic acid [periplasm]

22. Glycero-3-phosphoethanolamine transport via diffusion (extracellular to periplasm)
   Sn-Glycero-3-phosphoethanolamine [extracellular space] <-> Sn-Glycero-3-phosphoethanolamine [periplasm]

23. Glycerophoglycerol transport via diffusion (extracellular to periplasm)
   Glycerophosphoglycerol [extracellular space] <-> Glycerophosphoglycerol [periplasm]

24. D-gluconate transport via diffusion (extracellular to periplasm)
   D-Gluconate [extracellular space] <-> D-Gluconate [periplasm]

25. Glucose transport via diffusion (extracellular to periplasm)
   D-Glucose [extracellular space] <-> D-Glucose [periplasm]

26. D-glucuronat transport via diffusion (extracellular to periplasm)
   D-Glucuronate [extracellular space] <-> D-Glucuronate [periplasm]
   Genes: WP_014705913.1 or WP_014708089.1

27. L-glutamate transport via diffusion (extracellular to periplasm)
   L-Glutamate [extracellular space] <-> L-Glutamate [periplasm]

28. Glycerol-3-phosphate transport via diffusion (extracellular to periplasm)
   Glycerol 3-phosphate [extracellular space] <-> Glycerol 3-phosphate [periplasm]

29. Glycerol transport via diffusion (extracellular to periplasm)
   Glycerol [extracellular space] <-> Glycerol [periplasm]
   Genes: WP_014705913.1 or WP_014708089.1

30. H2O transport via diffusion (extracellular to periplasm)
   H2O [extracellular space] <-> H2O [periplasm]
   Genes: WP_014705913.1 or WP_014708089.1 (can also be spontaneous)

31. H2s transport via diffusion (extracellular to periplasm)
   Hydrogen sulfide [extracellular space] <-> Hydrogen sulfide [periplasm]

32. Hydrogen transport via diffusion (extracellular to periplasm)
   H2 [extracellular space] <-> H2 [periplasm]
   Genes: WP_014705913.1 or WP_014708089.1

33. Proton transport via diffusion (extracellular to periplasm)
   H+ [extracellular space] <-> H+ [periplasm]
   Genes: WP_014705913.1 or WP_014708089.1

34. Hypoxanthine transport via diffusion (extracellular to periplasm)
   Hypoxanthine [extracellular space] <-> Hypoxanthine [periplasm]
   Genes: WP_014705913.1 or WP_014708089.1

35. L-isoleucine transport via diffusion (extracellular to periplasm)
   L-Isoleucine [extracellular space] <-> L-Isoleucine [periplasm]
   Genes: WP_014705913.1 or WP_014708089.1

36. Potassium transport via diffusion (extracellular to periplasm)
   Potassium [extracellular space] <-> Potassium [periplasm]
   Genes: WP_014705913.1 or WP_014708089.1

37. L-leucine transport via diffusion (extracellular to periplasm)
   L-Leucine [extracellular space] <-> L-Leucine [periplasm]
   Genes: WP_014705913.1 or WP_014708089.1

38. L-lysine transport via diffusion (extracellular to periplasm)
   L-Lysine [extracellular space] <-> L-Lysine [periplasm]
   Genes: WP_014705913.1 or WP_014708089.1

39. Methanol transport via diffusion (extracellular to periplasm)
   Methanol [extracellular space] <-> Methanol [periplasm]
   Genes: WP_014705913.1 or WP_014708089.1

40. Magnesium (Mg+2) transport via diffusion (extracellular to periplasm)
   Magnesium [extracellular space] <-> Magnesium [periplasm]
   Genes: WP_014705913.1 or WP_014708089.1

41. Minocycline transport via diffusion (extracellular to periplasm)
   Minocycline [extracellular space] <-> Minocycline [periplasm]

42. Manganese (Mn+2) transport via diffusion (extracellular to periplasm)
   Mn2+ [extracellular space] <-> Mn2+ [periplasm]
   Genes: WP_014705913.1 or WP_014708089.1

43. Molybdate transport via diffusion (extracellular to periplasm)
   Molybdate [extracellular space] <-> Molybdate [periplasm]
   Genes: WP_014705913.1 or WP_014708089.1

44. Nitrious oxide transport via diffusion (extracellular to periplasm)
   Nitrous oxide [extracellular space] <-> Nitrous oxide [periplasm]

45. Sodium transport via diffusion (extracellular to periplasm)
   Sodium [extracellular space] <-> Sodium [periplasm]
   Genes: WP_014705913.1 or WP_014708089.1

46. Ammonia transport via diffusion (extracellular to periplasm)
   Ammonium [extracellular space] <-> Ammonium [periplasm]
   Genes: WP_014705913.1 or WP_014708089.1 (can also be spontaneous)

47. Nickel transport via diffusion (extracellular to periplasm)
   Nickel [extracellular space] <-> Nickel [periplasm]
   Genes: WP_014705913.1 or WP_014708089.1

48. Nitrite transport via diffusion (extracellular to periplasm)
   Nitrite [extracellular space] <-> Nitrite [periplasm]
   Genes: WP_014705913.1 or WP_014708089.1

49. Nitrate transport via diffusion (extracellular to periplasm)
   Nitrate [extracellular space] <-> Nitrate [periplasm]
   Genes: WP_014705913.1 or WP_014708089.1

50. Phosphate transport via diffusion (extracellular to periplasm)
   Phosphate [extracellular space] <-> Phosphate [periplasm]
   Genes: WP_014705913.1 or WP_014708089.1

51. Propionate transport via diffusion
   Propionate (n-C3:0) [extracellular space] <-> Propionate (n-C3:0) [periplasm]
   Genes: WP_014705913.1 or WP_014708089.1

52. L-Prolinylglycine transport via diffusion (extracellular to periplasm)
   L-Prolinylglycine [extracellular space] <-> L-Prolinylglycine [periplasm]

53. Pyruvate transport via diffusion (extracellular to periplasm)
   Pyruvate [extracellular space] <-> Pyruvate [periplasm]
   Genes: WP_014705913.1 or WP_014708089.1

54. Sulfite transport via diffusion (extracellular to periplasm)
   Sulfite [extracellular space] <-> Sulfite [periplasm]
   Genes: WP_014705913.1 or WP_014708089.1

55. Sulfate transport via diffusion (extracellular to periplasm)
   Sulfate [extracellular space] <-> Sulfate [periplasm]
   Genes: WP_014705913.1 or WP_014708089.1

56. Spermidine transport via diffusion (extracellular to periplasm)
   Spermidine [extracellular space] <-> Spermidine [periplasm]

57. Thiosulfate transport via diffusion (extracellular to periplasm)
   Thiosulfate [extracellular space] <-> Thiosulfate [periplasm]
   Genes: WP_014705913.1 or WP_014708089.1

58. Tetracycline transport via diffusion (extracellular to periplasm)
   Tetracycline [extracellular space] <-> Tetracycline [periplasm]

59. L-valine transport via diffusion (extracellular to periplasm)
   L-Valine [extracellular space] <-> L-Valine [periplasm]
   Genes: WP_014705913.1 or WP_014708089.1

60. Zinc (Zn+2) transport via diffusion (extracellular to periplasm)
   Zinc [extracellular space] <-> Zinc [periplasm]
   Genes: WP_014705913.1 or WP_014708089.1

Genes: WP_014705913.1, WP_014708089.1

Subsystem: Transport, Outer Membrane Porin